# Predicted complex REG3A-REG3G
Organism: Homo sapiens
Complex Portal accession: CPX-13686

Components:
- REG3A (Regenerating islet-derived protein 3-alpha, UniProt Q06141)
- REG3G (Regenerating islet-derived protein 3-gamma, UniProt Q6UW15)

hu.MAP: huMAP3_01269.1
Evidence: machine learning method evidence used in automatic assertion (ECO:0008004)